Lipid metabolism > glycerolipid synthesis > phosphatidic acid > glycerol-3-phosphate acyltransferase
Ostreococcus lucimarinus, MapMan bin assignment (Mercator4 X4, Ensembl Plants 39)

Identifier: 5.2.1.2
Parent bin: Lipid metabolism > glycerolipid synthesis > phosphatidic acid

Genes assigned to this bin (1):
- GpaT (Glycerol-3-phosphate acyltransferase, probable)
